Organism: Calamus simplicifolius
Source: MapMan bin assignment (PLAZA 5.0)

Genes assigned to this bin (2):
- CALSI_Maker00016643
- CALSI_Maker00045575

MapMan bin: Protein modification > phosphorylation > CMGC protein kinase superfamily > CDK protein kinase families > protein kinase (CDKG)
Identifier: 18.4.3.1.7
Parent bin: Protein modification > phosphorylation > CMGC protein kinase superfamily > CDK protein kinase families
